Organism: Desulfoprunum benzoelyticum. Proteins placed by automatic annotation (unreviewed entries).

Sub-pathway: CMP-3-deoxy-D-manno-octulosonate from 3-deoxy-D-manno-octulosonate and CTP
Step 1 of 1: 3-deoxy-manno-octulosonate cytidylyltransferase (EC 2.7.7.38). Genes: kdsB (HNQ81_000315, A0A840UV63)
  3-deoxy-alpha-D-manno-oct-2-ulosonate + CTP = CMP-3-deoxy-beta-D-manno-octulosonate + diphosphate [RHEA:23448]

Pathway: CMP-3-deoxy-D-manno-octulosonate biosynthesis (nucleotide-sugar biosynthesis) in Desulfoprunum benzoelyticum.
